Pentose and glucuronate interconversion in Paludibacter propionicigenes WB4

Class: Carbohydrate metabolism. Proteins placed by automatic annotation (unreviewed entries).

Member: mannonate dehydratase (EC 4.2.1.8). Genes: uxuA (Palpr_0443, E4T1K9), uxuA (Palpr_0564, E4T1X9)
  D-mannonate = 2-dehydro-3-deoxy-D-gluconate + H2O [RHEA:20097]
Member: glucuronate isomerase (EC 5.3.1.12). Genes: uxaC (Palpr_0559, E4T1X4)
  aldehydo-D-galacturonate = keto-D-tagaturonate [RHEA:27702]
  D-glucuronate = D-fructuronate [RHEA:13049]
